L-isoleucine biosynthesis in Janthinobacterium psychrotolerans

Class: Amino-acid biosynthesis. Proteins placed by automatic annotation (unreviewed entries).

Sub-pathway: 2-oxobutanoate from L-threonine
Step 1 of 1: threonine ammonia-lyase (EC 4.3.1.19). Genes: ilvA (ASR47_1002139, A0A1A7BY93)
  L-threonine = 2-oxobutanoate + NH4(+) [RHEA:22108]

Sub-pathway: L-isoleucine from 2-oxobutanoate
Step 1 of 4: acetolactate synthase (EC 2.2.1.6). Genes: ilvN (ASR47_1001346, A0A1A7BVT5), ASR47_100240 (A0A1A7BW64), ilvB (ASR47_1001345, A0A1A7BXM2)
  2 pyruvate + H(+) = (2S)-2-acetolactate + CO2 [RHEA:25249]
Step 2 of 4: ketol-acid reductoisomerase (NADP(+)) (EC 1.1.1.86); ketol-acid reductoisomerase [NAD(P)(+)] (EC 1.1.1.383). Genes: ilvC (ASR47_1001347, A0A1A7BWH8)
  (2R)-2,3-dihydroxy-3-methylbutanoate + NADP(+) = (2S)-2-acetolactate + NADPH + H(+) [RHEA:22068]
  (2R,3R)-2,3-dihydroxy-3-methylpentanoate + NADP(+) = (S)-2-ethyl-2-hydroxy-3-oxobutanoate + NADPH + H(+) [RHEA:13493]
Step 3 of 4: dihydroxy-acid dehydratase (EC 4.2.1.9). Genes: ilvD (ASR47_1012105, A0A1A7C2C1)
  (2R)-2,3-dihydroxy-3-methylbutanoate = 3-methyl-2-oxobutanoate + H2O [RHEA:24809]
  (2R,3R)-2,3-dihydroxy-3-methylpentanoate = (S)-3-methyl-2-oxopentanoate + H2O [RHEA:27694]
Step 4 of 4: branched-chain-amino-acid transaminase (EC 2.6.1.42). Genes: ASR47_101139 (A0A1A7C4H9)
  L-valine + 2-oxoglutarate = 3-methyl-2-oxobutanoate + L-glutamate [RHEA:24813]
  L-leucine + 2-oxoglutarate = 4-methyl-2-oxopentanoate + L-glutamate [RHEA:18321]
  L-isoleucine + 2-oxoglutarate = (S)-3-methyl-2-oxopentanoate + L-glutamate [RHEA:24801]
